# Histidine metabolism - Methylobacterium radiodurans
KEGG pathway meti00340
Organism: Methylobacterium radiodurans (Prokaryotes > Bacteria > Alphaproteobacteria > Methylobacterium)
Genes are placed on KEGG's reference pathway by orthology. The organism may not use every step.
Class: Metabolism > Amino acid metabolism

Histidine biosynthesis, PRPP => histidine (module M00026, complete in this genome):
(1) 5-Phospho-alpha-D-ribose 1-diphosphate <=> 1-(5-Phospho-D-ribosyl)-ATP. 1-(5-Phospho-D-ribosyl)-ATP + Diphosphate <=> ATP + 5-Phospho-alpha-D-ribose 1-diphosphate (R01071, EC 2.4.2.17). Catalysed by ATP phosphoribosyltransferase: DK427_03900; ATP phosphoribosyltransferase regulatory subunit: DK427_03895.
(2) 1-(5-Phospho-D-ribosyl)-ATP => Phosphoribosyl-AMP. 1-(5-Phospho-D-ribosyl)-ATP + H2O <=> Phosphoribosyl-AMP + Diphosphate (R04035, EC 3.6.1.31). Catalysed by phosphoribosyl-ATP pyrophosphohydrolase: DK427_14100.
(3) Phosphoribosyl-AMP => 5-(5-Phospho-D-ribosylaminoformimino)-1-(5-phosphoribosyl)-imidazole-4-carboxamide. Phosphoribosyl-AMP + H2O <=> 5-(5-Phospho-D-ribosylaminoformimino)-1-(5-phosphoribosyl)-imidazole-4-carboxamide (R04037, EC 3.5.4.19). Catalysed by phosphoribosyl-AMP cyclohydrolase: DK427_14680.
(4) 5-(5-Phospho-D-ribosylaminoformimino)-1-(5-phosphoribosyl)-imidazole-4-carboxamide <=> N-(5'-Phospho-D-1'-ribulosylformimino)-5-amino-1-(5''-phospho-D-ribosyl)-4-imidazolecarboxamide (R04640, EC 5.3.1.16). Catalysed by phosphoribosylformimino-5-aminoimidazole carboxamide ribotide isomerase: DK427_14085.
(5) N-(5'-Phospho-D-1'-ribulosylformimino)-5-amino-1-(5''-phospho-D-ribosyl)-4-imidazolecarboxamide => D-erythro-1-(Imidazol-4-yl)glycerol 3-phosphate. N-(5'-Phospho-D-1'-ribulosylformimino)-5-amino-1-(5''-phospho-D-ribosyl)-4-imidazolecarboxamide + L-Glutamine <=> D-erythro-1-(Imidazol-4-yl)glycerol 3-phosphate + 1-(5'-Phosphoribosyl)-5-amino-4-imidazolecarboxamide + L-Glutamate (R04558, EC 4.3.2.10). Catalysed by imidazole glycerol-phosphate synthase subunit HisF: DK427_14095; imidazole glycerol-phosphate synthase subunit HisH: DK427_14080.
(6) D-erythro-1-(Imidazol-4-yl)glycerol 3-phosphate => 3-(Imidazol-4-yl)-2-oxopropyl phosphate. D-erythro-1-(Imidazol-4-yl)glycerol 3-phosphate <=> 3-(Imidazol-4-yl)-2-oxopropyl phosphate + H2O (R03457, EC 4.2.1.19). Catalysed by imidazoleglycerol-phosphate dehydratase: DK427_14070.
(7) 3-(Imidazol-4-yl)-2-oxopropyl phosphate <=> L-Histidinol phosphate. L-Histidinol phosphate + 2-Oxoglutarate <=> 3-(Imidazol-4-yl)-2-oxopropyl phosphate + L-Glutamate (R03243, EC 2.6.1.9). Catalysed by histidinol-phosphate aminotransferase: DK427_06835.
(8) L-Histidinol phosphate => L-Histidinol. L-Histidinol phosphate + H2O <=> L-Histidinol + Orthophosphate (R03013, EC 3.1.3.15). Catalysed by histidinol-phosphatase: hisN (DK427_25405).
(9) L-Histidinol => L-Histidinal. L-Histidinol + NAD+ <=> L-Histidinal + NADH + H+ (R03012, EC 1.1.1.23). Catalysed by histidinol dehydrogenase: hisD (DK427_03720).
(10) L-Histidinal => L-Histidine. L-Histidinal + H2O + NAD+ <=> L-Histidine + NADH + H+ (R01163, EC 1.1.1.23). Catalysed by histidinol dehydrogenase: hisD.

Further reactions:
  L-Histidine => Hercynine. L-Histidine + 3 S-Adenosyl-L-methionine + H+ <=> Hercynine + 3 S-Adenosyl-L-homocysteine (R01169, EC 2.1.1.44). Catalysed by L-histidine Nalpha-methyltransferase: egtD (DK427_14520), DK427_17110.
  N-Methylhistamine => Methylimidazole acetaldehyde. N-Methylhistamine + H2O + Oxygen <=> Methylimidazole acetaldehyde + Ammonia + Hydrogen peroxide (R04674, EC 1.4.3.4). Catalysed by monoamine oxidase: DK427_05515.

Modules complete in this genome:
  Histidine biosynthesis, PRPP => histidine (M00026)
